Redox homeostasis > thiol-based redox regulation
Trochodendron aralioides, MapMan bin assignment (PLAZA 5.0)

Identifier: 10.4
Parent bin: Redox homeostasis
Child terms with annotated genes: Redox homeostasis > thiol-based redox regulation > thioredoxin reductase activities (9); Redox homeostasis > thiol-based redox regulation > peroxiredoxin activities (15); Redox homeostasis > thiol-based redox regulation > thioredoxin activities (38); Redox homeostasis > thiol-based redox regulation > methionine sulfoxide reductase activities (10)

Redox homeostasis > thiol-based redox regulation > thioredoxin reductase activities (9):
TAR625G0215, TAR636G3397, TAR381G1024, TAR371G0568, TAR633G0173, TAR633G1315, TAR629G3150, TAR484G0003, TAR376G0259

Redox homeostasis > thiol-based redox regulation > peroxiredoxin activities (15):
- TAR362G0466
- TAR365G0327
- TAR365G0931
- TAR369G0290
- TAR623G1756
- TAR625G0833
- TAR626G0674
- TAR633G0344
- TAR633G1376
- TAR636G0563
- TAR636G1125
- TAR636G1529
- TAR636G2799
- TAR636G3167
- TAR636G3377

Redox homeostasis > thiol-based redox regulation > thioredoxin activities (38):
- TAR094G0005
- TAR191G0001
- TAR369G0094
- TAR371G0005
- TAR371G0111
- TAR371G0542
- TAR371G0817
- TAR371G1158
- TAR374G0053
- TAR374G0086
- TAR374G0622
- TAR374G1523
- TAR374G1601
- TAR376G1006
- TAR381G0004
- TAR381G0349
- TAR383G0177
- TAR622G0335
- TAR622G1240
- TAR623G0399
- TAR623G0637
- TAR623G0729
- TAR623G0928
- TAR623G0980
- TAR624G0379
- TAR624G0987
- TAR625G1389
- TAR626G0471
- TAR627G0960
- TAR629G0900
- TAR629G1737
- TAR629G3510
- TAR633G0549
- TAR633G0678
- TAR633G2798
- TAR636G0702
- TAR636G2546
- TAR636G2622

Redox homeostasis > thiol-based redox regulation > methionine sulfoxide reductase activities (10):
TAR374G0417, TAR626G1952, TAR625G1510, TAR362G0638, TAR622G0613, TAR629G0427, TAR622G0940, TAR636G2111, TAR004G0002, TAR365G0220
